# Coenzyme metabolism > chlorophyll metabolism > chlorophyll biosynthesis > divinyl chlorophyllide-a 8-vinyl-reductase (DVR)

Organism: Ananas comosus
Source: MapMan bin assignment (PLAZA 5.0)

Genes assigned to this bin (1):
- LOC109724479 (divinyl chlorophyllide a 8-vinyl-reductase, chloroplastic)

Identifier: 7.13.1.7
Parent bin: Coenzyme metabolism > chlorophyll metabolism > chlorophyll biosynthesis
